A KEGG organism pathway
Organism: Tripterygium wilfordii (thunder duke vine) (Eukaryotes > Plants > Eudicots > Bittersweet family)
Projected from a reference pathway through KEGG orthologs, so not all of it need apply to this organism.

## Reactions
  Crotonoyl-CoA => (S)-3-Hydroxybutanoyl-CoA. (S)-3-Hydroxybutanoyl-CoA <=> Crotonoyl-CoA + H2O (R03026, EC 4.2.1.17). Catalysed by enoyl-CoA hydratase: 120014062.
  Acetoacetyl-CoA => Acetyl-CoA. 2 Acetyl-CoA <=> CoA + Acetoacetyl-CoA (R00238, EC 2.3.1.9). Catalysed by acetyl-CoA C-acetyltransferase: 119991624, 120006424, 120006968.
  L-Lysine => N6-(L-1,3-Dicarboxypropyl)-L-lysine. N6-(L-1,3-Dicarboxypropyl)-L-lysine + NADP+ + H2O <=> L-Lysine + 2-Oxoglutarate + NADPH + H+ (R00716, EC 1.5.1.8). Catalysed by alpha-aminoadipic semialdehyde synthase: 120005172, 120005358.
  N6-(L-1,3-Dicarboxypropyl)-L-lysine <=> L-2-Aminoadipate 6-semialdehyde. N6-(L-1,3-Dicarboxypropyl)-L-lysine + NAD+ + H2O <=> L-Glutamate + L-2-Aminoadipate 6-semialdehyde + NADH + H+ (R02313, EC 1.5.1.9). Catalysed by alpha-aminoadipic semialdehyde synthase: 120005172, 120005358.
  L-2-Aminoadipate 6-semialdehyde => L-2-Aminoadipate. L-2-Aminoadipate 6-semialdehyde + NAD+ + H2O <=> L-2-Aminoadipate + NADH + H+ (R03102, EC 1.2.1.31). Catalysed by aldehyde dehydrogenase family 7 member A1: 119984486.
  L-2-Aminoadipate 6-semialdehyde => L-2-Aminoadipate. L-2-Aminoadipate 6-semialdehyde + NADP+ + H2O <=> L-2-Aminoadipate + NADPH + H+ (R03103, EC 1.2.1.31). Catalysed by aldehyde dehydrogenase family 7 member A1: 119984486.
  [Dihydrolipoyllysine-residue succinyltransferase] S-glutaryldihydrolipoyllysine => Glutaryl-CoA. Glutaryl-CoA + Enzyme N6-(dihydrolipoyl)lysine <=> CoA + [Dihydrolipoyllysine-residue succinyltransferase] S-glutaryldihydrolipoyllysine (R02571, EC 2.3.1.61). Catalysed by 2-oxoglutarate dehydrogenase E2 component (dihydrolipoamide succinyltransferase): 120000541, 119992196, 120007825.
  Enzyme N6-(dihydrolipoyl)lysine => Enzyme N6-(lipoyl)lysine. Enzyme N6-(dihydrolipoyl)lysine + NAD+ <=> Enzyme N6-(lipoyl)lysine + NADH + H+ (R07618, EC 1.8.1.4). Catalysed by dihydrolipoyl dehydrogenase: 120012986, 120013589, 120014412, 120014718.
  L-Pipecolate => (S)-2,3,4,5-Tetrahydropyridine-2-carboxylate. L-Pipecolate + Oxygen <=> (S)-2,3,4,5-Tetrahydropyridine-2-carboxylate + Hydrogen peroxide (R02204, EC 1.5.3.7). Catalysed by sarcosine oxidase / L-pipecolate oxidase: 119993304.
  Protein lysine => Protein N6-methyl-L-lysine. Protein lysine + S-Adenosyl-L-methionine <=> Protein N6-methyl-L-lysine + S-Adenosyl-L-homocysteine (R03875, EC 2.1.1.354, 2.1.1.355, 2.1.1.356, 2.1.1.357, 2.1.1.368, 2.1.1.369, 2.1.1.60). Catalysed by [histone H3]-lysine9 N-trimethyltransferase EHMT: 120000506, 120015248, 120016842, 120017272, 119986507; [histone H3]-lysine4/36 N-trimethyltransferase SMYD: 120011368; [histone H3]-lysine27 N-trimethyltransferase EZH2: 120000074; [histone H3]-lysine36 N-dimethyltransferase SETMAR: 119992859; calmodulin-lysine N-methyltransferase: 120001038; [histone H3]-lysine4 N-trimethyltransferase ATXR3: 120000774, 120006791; [histone H3]-lysine9 N-dimethyltransferase: 120012928, 119990874, 119998685; [histone H3]-lysine27 N-methyltransferase: 120004550, 119986021.
  Protein N6-methyl-L-lysine => Protein N6,N6-dimethyl-L-lysine. S-Adenosyl-L-methionine + Protein N6-methyl-L-lysine <=> S-Adenosyl-L-homocysteine + Protein N6,N6-dimethyl-L-lysine (R04866, EC 2.1.1.354, 2.1.1.355, 2.1.1.356, 2.1.1.357, 2.1.1.368, 2.1.1.60). Catalysed by [histone H3]-lysine9 N-trimethyltransferase EHMT: 120000506, 120015248, 120016842, 120017272, 119986507; [histone H3]-lysine4/36 N-trimethyltransferase SMYD: 120011368; [histone H3]-lysine27 N-trimethyltransferase EZH2: 120000074; [histone H3]-lysine36 N-dimethyltransferase SETMAR: 119992859; calmodulin-lysine N-methyltransferase: 120001038; [histone H3]-lysine4 N-trimethyltransferase ATXR3: 120000774, 120006791; [histone H3]-lysine9 N-dimethyltransferase: 120012928, 119990874, 119998685.
  Protein N6,N6-dimethyl-L-lysine => Protein N6,N6,N6-trimethyl-L-lysine. S-Adenosyl-L-methionine + Protein N6,N6-dimethyl-L-lysine <=> S-Adenosyl-L-homocysteine + Protein N6,N6,N6-trimethyl-L-lysine (R04867, EC 2.1.1.354, 2.1.1.355, 2.1.1.356, 2.1.1.60). Catalysed by [histone H3]-lysine9 N-trimethyltransferase EHMT: 120000506, 120015248, 120016842, 120017272, 119986507; [histone H3]-lysine4/36 N-trimethyltransferase SMYD: 120011368; [histone H3]-lysine27 N-trimethyltransferase EZH2: 120000074; calmodulin-lysine N-methyltransferase: 120001038; [histone H3]-lysine4 N-trimethyltransferase ATXR3: 120000774, 120006791.
  4-Trimethylammoniobutanal => 4-Trimethylammoniobutanoate. 4-Trimethylammoniobutanal + NAD+ + H2O <=> 4-Trimethylammoniobutanoate + NADH + H+ (R03283, EC 1.2.1.3). Catalysed by aldehyde dehydrogenase (NAD+): 120001825, 120015868, 120016818, 120017045, 120017105, 119994633, 119997415, 119999292; aldehyde dehydrogenase family 7 member A1: 119984486.

## Compounds on the reference map, across all species
Acetyl-CoA; 2-Oxoglutarate; Glycine; Succinate; L-Lysine; Thiamin diphosphate; Butanoyl-CoA; Acetoacetate; 2-Oxoadipate; Acetoacetyl-CoA; L-Pipecolate; 5-Aminopentanoate; N6-(L-1,3-Dicarboxypropyl)-L-lysine; (S)-2,3,4,5-Tetrahydropyridine-2-carboxylate; Carnitine; Glutarate; Glutaryl-CoA; D-Lysine; Crotonoyl-CoA; L-2-Aminoadipate; 5-Aminopentanamide; (R)-2-Hydroxyglutarate; (3S)-3,6-Diaminohexanoate; (S)-3-Hydroxybutanoyl-CoA; 4-Trimethylammoniobutanal; 4-Trimethylammoniobutanoate; (3S,5S)-3,5-Diaminohexanoate; Procollagen 5-hydroxy-L-lysine; (3S)-3-Hydroxy-N6,N6,N6-trimethyl-L-lysine; Cadaverine; Protein lysine; N6-Acetyl-L-lysine; 5-Acetamidopentanoate; (S)-2-Hydroxyglutarate; 6-Amino-2-oxohexanoate; 5-Oxopentanoate; 5-Phosphooxy-L-lysine; (S)-5-Amino-3-oxohexanoic acid; N6,N6,N6-Trimethyl-L-lysine; D-Lysopine; L-2-Aminoadipate 6-semialdehyde; Delta1-Piperideine-2-carboxylate; 5-(D-Galactosyloxy)-L-lysine-procollagen; (2R,5S)-2,5-Diaminohexanoate; L-3-Aminobutyryl-CoA; Protein N6-methyl-L-lysine; Protein N6,N6-dimethyl-L-lysine; Protein N6,N6,N6-trimethyl-L-lysine; 6-Acetamido-2-oxohexanoate; 2-Amino-5-oxohexanoate; [Dihydrolipoyllysine-residue succinyltransferase] S-glutaryldihydrolipoyllysine; 5-Aminopentanal; Enzyme N6-(lipoyl)lysine; Enzyme N6-(dihydrolipoyl)lysine; L-Hydroxylysine; 4-Carboxy-1-hydroxybutyryl-ThPP

Name of this pathway: Lysine degradation - Tripterygium wilfordii (thunder duke vine)
KEGG pathway twl00310
Class: Metabolism > Amino acid metabolism

## Related pathways
  Citrate cycle (TCA cycle); Lysine biosynthesis; Biotin metabolism
